Organism: Lachancea dasiensis. Proteins placed by automatic annotation (unreviewed entries).

Sub-pathway: AMP from adenine
Step 1 of 1: adenine phosphoribosyltransferase (EC 2.4.2.7). Genes: LADA_0G08416G (A0A1G4JUB2)
  AMP + diphosphate = 5-phospho-alpha-D-ribose 1-diphosphate + adenine [RHEA:16609]

Sub-pathway: AMP from adenosine
Step 1 of 1: adenosine kinase (EC 2.7.1.20). Genes: LADA_0D01398G (A0A1G4J3S0)
  adenosine + ATP = AMP + ADP + H(+) [RHEA:20824]

Pathway: AMP biosynthesis via salvage pathway (purine metabolism) in Lachancea dasiensis.
